# ABC transporters - Hathewaya histolytica
KEGG pathway hhw02010
Organism: Hathewaya histolytica (Prokaryotes > Bacteria > Clostridia > Hathewaya)
Genes are placed on KEGG's reference pathway by orthology. The organism may not use every step.
Only part of this genome's gene assignments is listed here.
Class: Environmental Information Processing > Membrane transport

[Interactions and regulation (reference wiring, genes placed by orthology)]
  Orthophosphate is linked to the complex of pstB3 + pstA + pstC + pstS (relation type not given).
  Sodium cation is linked to ybhF_1 (relation type not given).
  Spermidine/Putrescine is linked to the complex of potA_2 + potB + potC + potD_1/potD_2 (relation type not given).
  Fe3+ is linked to the complex of potA_1/potA_3 + potH/ydcU + NCTC503_01880 [afuA] (relation type not given).
  Bacitracin is linked to ftsE_1 (relation type not given).
  Maltose/Maltodextrin is linked to malK/msmX (relation type not given).
  Galactose oligosaccharide/Cyclomaltodextrin/Maltodextrin is linked to malK/msmX (relation type not given).
  Melibiose/Raffinose/Isomaltotriose is linked to malK/msmX (relation type not given).
  Mannitol/D-Sorbitol is linked to malK/msmX (relation type not given).
  D-Methionine is linked to the complex of metN/metN2 + metI/metP + metQ_1/metQ_2 (relation type not given).
  Sucrose/Maltose/alpha,alpha-Trehalose is linked to malK/msmX (relation type not given).
  Oligopeptide is linked to the complex of gsiA_1/gsiA_3 + gsiA_2/gsiA_4 + oppC_1/oppC_2 + oppB_1/oppB_2 + oppA_1 group (oppA_1, oppA_2, oppA_3, oppA_4, oppA_5) (relation type not given).
  Cellobiose is linked to malK/msmX (relation type not given).
  alpha-1,5-L-Arabinobiose/alpha-1,5-L-Arabinotriose/alpha-1,5-L-Arabinotetraose is linked to malK/msmX (relation type not given).
  Chitobiose is linked to malK/msmX (relation type not given).
  Fe(III)dicitrate is linked to the complex of yhfQ + yfiZ + yusV_3 + fhuG3 (relation type not given).
  D-Glucose/D-Mannose is linked to malK/msmX (relation type not given).
  Adenosine/Inosine/Uridine is linked to the complex of tmpC + mglA (relation type not given).
  Cobalt ion is linked to the complex of cbiQ_1 + cbiM + cbiO_1 + cbiN (relation type not given).
  Nickel is linked to the complex of cbiQ_1 + cbiM + cbiO_1 (relation type not given).
  Biotin is linked to bioY2 (relation type not given).
  Biotin is linked to the complex of ecfT_1/ecfT_2/cbiQ_2 + ecfA1 + bioY2 + cbiO_2 (relation type not given).

[Genes]
  cbiO_1 (NCTC503_00576): cobalt/nickel transport system ATP-binding protein [K02006]
  cbiM (NCTC503_01701): cobalt/nickel transport system permease protein [K02007]
  cbiQ_1 (NCTC503_00575): cobalt/nickel transport system permease protein [K02008]
  cbiN (NCTC503_01700): cobalt/nickel transport protein [K02009]
  potA_1 (NCTC503_00528): iron(III) transport system ATP-binding protein [K02010; EC 7.2.2.7]
  potA_3 (NCTC503_01878): iron(III) transport system ATP-binding protein [K02010; EC 7.2.2.7]
  potH (NCTC503_00527): iron(III) transport system permease protein [K02011]
  ydcU (NCTC503_01879): iron(III) transport system permease protein [K02011]
  NCTC503_01880: ABC transporter substrate-binding protein [K02012]
  pstB3 (NCTC503_01570): phosphate transport system ATP-binding protein [K02036; EC 7.3.2.1]
  pstC (NCTC503_01572): phosphate transport system permease protein [K02037]
  pstA (NCTC503_01571): phosphate transport system permease protein [K02038]
  pstS (NCTC503_01573): phosphate transport system substrate-binding protein [K02040]
  metN (NCTC503_00154): D-methionine transport system ATP-binding protein [K02071]
  metN2 (NCTC503_00759): D-methionine transport system ATP-binding protein [K02071]
  metI (NCTC503_00153): D-methionine transport system permease protein [K02072]
  metP (NCTC503_00760): D-methionine transport system permease protein [K02072]
  metQ_1 (NCTC503_00152): D-methionine transport system substrate-binding protein [K02073]
  metQ_2 (NCTC503_00761): D-methionine transport system substrate-binding protein [K02073]
  bioY2 (NCTC503_01717): biotin transport system substrate-specific component [K03523]
  tmpC (NCTC503_00254): basic membrane protein A and related proteins [K07335]
  ybhF_1 (NCTC503_00250): sodium transport system ATP-binding protein [K09697; EC 7.2.2.4]
  ftsX (NCTC503_00422): cell division transport system permease protein [K09811]
  ftsE_2 (NCTC503_00421): cell division transport system ATP-binding protein [K09812]
  malK (NCTC503_00122): multiple sugar transport system ATP-binding protein [K10112; EC 7.5.2.-]
  msmX (NCTC503_00141): multiple sugar transport system ATP-binding protein [K10112; EC 7.5.2.-]
  gsiA_1 (NCTC503_02036): oligopeptide transport system ATP-binding protein [K10823]
  gsiA_3 (NCTC503_02040): oligopeptide transport system ATP-binding protein [K10823]
  potD_1 (NCTC503_01390): spermidine/putrescine transport system substrate-binding protein [K11069]
  potD_2 (NCTC503_02613): spermidine/putrescine transport system substrate-binding protein [K11069]
  potC (NCTC503_01391): spermidine/putrescine transport system permease protein [K11070]
  potB (NCTC503_01392): spermidine/putrescine transport system permease protein [K11071]
  potA_2 (NCTC503_01393): spermidine/putrescine transport system ATP-binding protein [K11072; EC 7.6.2.11]
  ftsE_1 (NCTC503_00142): bacitracin transport system ATP-binding protein [K11631]
  msbA_4 (NCTC503_01778): ATP-binding cassette, subfamily B, bacterial IrtB/YbtQ [K14699; EC 7.-.-.-]
  oppA_1 (NCTC503_00687): oligopeptide transport system substrate-binding protein [K15580]
  oppA_2 (NCTC503_02033): oligopeptide transport system substrate-binding protein [K15580]
  oppA_3 (NCTC503_02034): oligopeptide transport system substrate-binding protein [K15580]
  oppA_4 (NCTC503_02035): oligopeptide transport system substrate-binding protein [K15580]
  oppA_5 (NCTC503_02044): oligopeptide transport system substrate-binding protein [K15580]
  oppB_1 (NCTC503_02039): oligopeptide transport system permease protein [K15581]
  oppB_2 (NCTC503_02043): oligopeptide transport system permease protein [K15581]
  oppC_1 (NCTC503_02038): oligopeptide transport system permease protein [K15582]
  oppC_2 (NCTC503_02042): oligopeptide transport system permease protein [K15582]
  gsiA_2 (NCTC503_02037): oligopeptide transport system ATP-binding protein [K15583]
  gsiA_4 (NCTC503_02041): oligopeptide transport system ATP-binding protein [K15583]
  ecfT_1 (NCTC503_01724): energy-coupling factor transport system permease protein [K16785]
  ecfT_2 (NCTC503_01865): energy-coupling factor transport system permease protein [K16785]
  cbiQ_2 (NCTC503_02407): energy-coupling factor transport system permease protein [K16785]
  ecfA1 (NCTC503_02409): energy-coupling factor transport system ATP-binding protein [K16786; EC 7.-.-.-]
  cbiO_2 (NCTC503_02408): energy-coupling factor transport system ATP-binding protein [K16787; EC 7.-.-.-]
  NCTC503_02593: ABC transporter ATP-binding protein [K18887]
  yheH (NCTC503_02592): ATP-binding cassette, subfamily B, multidrug efflux pump [K18888]
  lagD (NCTC503_00455): ATP-binding cassette, subfamily C, bacteriocin exporter [K20344]
  ybhF_2 (NCTC503_00463): lantibiotic transport system ATP-binding protein [K20490]
  NCTC503_00465: putative lantibiotic ABC transporter permease [K20492]
  yhfQ (NCTC503_01770): ferric citrate transport system substrate-binding protein [K23181]
  fhuG3 (NCTC503_01768): ferric citrate transport system permease protein [K23182]
  yfiZ (NCTC503_01769): ferric citrate transport system permease protein [K23183]
  yusV_3 (NCTC503_01767): ferric citrate transport system ATP-binding protein [K23184; EC 7.2.2.18]
  mglA (NCTC503_00255): general nucleoside transport system ATP-binding protein [K23537]
